UMP biosynthesis via de novo pathway in Devosia limi DSM 17137

Class: Pyrimidine metabolism. Proteins placed by automatic annotation (unreviewed entries).

Sub-pathway: (S)-dihydroorotate from bicarbonate
Step 1 of 3: carbamoyl-phosphate synthase (glutamine-hydrolyzing) (EC 6.3.5.5); glutaminase (EC 3.5.1.2). Genes: carA (VW29_04995, A0A0F5LWC4)
  hydrogencarbonate + L-glutamine + 2 ATP + H2O = carbamoyl phosphate + L-glutamate + 2 ADP + phosphate + 2 H(+) [RHEA:18633]
  L-glutamine + H2O = L-glutamate + NH4(+) [RHEA:15889]
Step 1 of 3: carbamoyl-phosphate synthase (glutamine-hydrolyzing) (EC 6.3.5.5); carbamoyl-phosphate synthase (ammonia) (EC 6.3.4.16). Genes: carB (VW29_01380, A0A0F5LWD6)
  hydrogencarbonate + L-glutamine + 2 ATP + H2O = carbamoyl phosphate + L-glutamate + 2 ADP + phosphate + 2 H(+) [RHEA:18633]
  hydrogencarbonate + NH4(+) + 2 ATP = carbamoyl phosphate + 2 ADP + phosphate + 2 H(+) [RHEA:18029]
Step 2 of 3: aspartate carbamoyltransferase (EC 2.1.3.2). Genes: pyrB (VW29_14100, A0A0F5LNV1)
  carbamoyl phosphate + L-aspartate = N-carbamoyl-L-aspartate + phosphate + H(+) [RHEA:20013]

Sub-pathway: orotate from (S)-dihydroorotate (quinone route)
Step 1 of 1: dihydroorotate dehydrogenase (quinone) (EC 1.3.5.2). Genes: VW29_07850 (A0A0F5LSE1)
  (S)-dihydroorotate + a quinone = orotate + a quinol [RHEA:30187]

Sub-pathway: UMP from orotate
Step 1 of 2: orotate phosphoribosyltransferase (EC 2.4.2.10). Genes: pyrE (VW29_05375, A0A0F5LVR2)
  orotidine 5'-phosphate + diphosphate = orotate + 5-phospho-alpha-D-ribose 1-diphosphate [RHEA:10380]
Step 2 of 2: orotidine-5'-phosphate decarboxylase (EC 4.1.1.23). Genes: pyrF (VW29_20935, A0A0F5L3M2)
  orotidine 5'-phosphate + H(+) = UMP + CO2 [RHEA:11596]
